D-Glutamine and D-glutamate metabolism in unclassified Negativibacillus (metagenomic species pangenome msp_1902)
Subsystem of Gut microbiome atlas model msp_1902, a genome-scale metabolic model of unclassified Negativibacillus (metagenomic species pangenome msp_1902). It holds 4 reactions.
The model file names no subsystems; reactions are grouped by the subsystem or pathway that their identifiers have in BiGG, VMH, KEGG or MetaCyc, so a group may be only a fragment of its pathway.

1. L-Glutamate racemase (rxn00193), EC 5.1.1.3
   L-Glutamate ⇌ D-Glutamate  (cytosol)

2. UDP-N-acetylmuramoyl-L-alanine:D-glutamate ligase(ADP-forming) (rxn02008), EC 6.3.2.9
   ATP + D-Glutamate + UDP-N-acetylmuramoyl-L-alanine → ADP + Phosphate + H+ + UDP-N-acetylmuramoyl-L-alanyl-D-glutamate  (cytosol)

3. D-Glutamine amidohydrolase (rxn01153), EC 3.5.1.2, 3.5.1.35, 3.5.1.38
   H2O + D-Glutamine → NH3 + D-Glutamate  (cytosol)

4. UDP-N-acetylmuramate:L-alanine ligase (ADP-forming) (rxn02286), EC 6.3.2.8
   ATP + L-Alanine + UDP-MurNAc → ADP + Phosphate + H+ + UDP-N-acetylmuramoyl-L-alanine  (cytosol)